MapMan bin: RNA processing > RNA modification > acetylation > tRNA/rRNA cytidine acetyltransferase
Species: Setaria italica
Database: MapMan bin assignment (PLAZA 5.0)
Identifier: 16.5.9.1
Parent bin: RNA processing > RNA modification > acetylation

Genes assigned to this bin (1):
- Seita.3G132000
